Organism: Selenomonas ruminantium sub lactilytica TAM6421, genome GCF_000284095.1 (Negativicutes); 4 of 8 orthologous groups of one pathway present.

- CysN, Sulfate adenylyltransferase large subunit (COG2895; EC 2.7.7.4): SELR_RS13995 (WP_014425866.1, 475 aa)
  sulfate + ATP + H(+) = adenosine 5'-phosphosulfate + diphosphate
- CysH, Phosphoadenylyl sulfate (PAPS) reductase (COG0175; EC 1.8.4.8): SELR_RS14000 (WP_014425867.1, 272 aa)
  [thioredoxin]-disulfide + sulfite + adenosine 3',5'-bisphosphate + 2 H(+) = [thioredoxin]-dithiol + 3'-phosphoadenylyl sulfate
- CysE, Serine acetyltransferase (COG1045; EC 2.3.1.30): SELR_RS03200 (WP_014423765.1, 303 aa)
  L-serine + acetyl-CoA = O-acetyl-L-serine + CoA
- CysK, Cysteine synthase (COG0031; EC 2.5.1.47): SELR_RS04515 (WP_014424020.1, 310 aa), SELR_RS14200 (WP_014425908.1, 304 aa)
  O-acetyl-L-serine + hydrogen sulfide = L-cysteine + acetate
Not found in this genome: MET3 (COG2046), CysC (COG0529), CysJ (COG0369), CysI (COG0155)

Pathway or system: Cysteine biosynthesis.
